Pathway: Nitrotoluene degradation - Corynebacterium fournieri
KEGG pathway cfou00633
Organism: Corynebacterium fournieri (Prokaryotes > Bacteria > Actinomycetota > Corynebacterium)
Derived from the reference map by orthology, which does not show that the pathway is active here.
Class: Metabolism > Xenobiotics biodegradation and metabolism

Reactions
* Trinitrotoluene => 4-Hydroxylamino-2,6-dinitrotoluene. Trinitrotoluene + 2 NADPH + 2 H+ <=> 4-Hydroxylamino-2,6-dinitrotoluene + 2 NADP+ + H2O (R08014, EC 1.-.-.-). Catalysed by N-ethylmaleimide reductase: nemA (CFOUR_08895).
* Trinitrotoluene => 4-Hydroxylamino-2,6-dinitrotoluene. Trinitrotoluene + 2 NADH + 2 H+ <=> 4-Hydroxylamino-2,6-dinitrotoluene + 2 NAD+ + H2O (R08017, EC 1.-.-.-). Catalysed by N-ethylmaleimide reductase: nemA.
* Trinitrotoluene => 2-Hydroxylamino-4,6-dinitrotoluene. Trinitrotoluene + 2 NADH + 2 H+ <=> 2-Hydroxylamino-4,6-dinitrotoluene + 2 NAD+ + H2O (R08042, EC 1.-.-.-). Catalysed by N-ethylmaleimide reductase: nemA.
